Chorismate biosynthesis in Pontixanthobacter aestiaquae

Class: Metabolic intermediate biosynthesis. Proteins placed by automatic annotation (unreviewed entries).

Sub-pathway: chorismate from D-erythrose 4-phosphate and phosphoenolpyruvate
Step 2 of 7: 3-dehydroquinate synthase (EC 4.2.3.4). Genes: aroB (GRI35_08380, A0A844ZC23)
  7-phospho-2-dehydro-3-deoxy-D-arabino-heptonate = 3-dehydroquinate + phosphate [RHEA:21968]
Step 3 of 7: 3-dehydroquinate dehydratase (EC 4.2.1.10). Genes: aroQ (GRI35_07680, A0A844Z5P3)
  3-dehydroquinate = 3-dehydroshikimate + H2O [RHEA:21096]
Step 4 of 7: shikimate dehydrogenase (NADP(+)) (EC 1.1.1.25). Genes: aroE (GRI35_01930, A0A844Z463)
  shikimate + NADP(+) = 3-dehydroshikimate + NADPH + H(+) [RHEA:17737]
Step 5 of 7: shikimate kinase (EC 2.7.1.71). Genes: aroK (GRI35_08385, A0A844Z961)
  shikimate + ATP = 3-phosphoshikimate + ADP + H(+) [RHEA:13121]
Step 6 of 7: 3-phosphoshikimate 1-carboxyvinyltransferase (EC 2.5.1.19). Genes: aroA (GRI35_10750, A0A844Z957)
  3-phosphoshikimate + phosphoenolpyruvate = 5-O-(1-carboxyvinyl)-3-phosphoshikimate + phosphate [RHEA:21256]
Step 7 of 7: chorismate synthase (EC 4.2.3.5). Genes: aroC (GRI35_03800, A0A844Z9D2)
  5-O-(1-carboxyvinyl)-3-phosphoshikimate = chorismate + phosphate [RHEA:21020]
